Reactions with no subsystem in Lachancea thermotolerans (part 3 of 18)
Subsystem of ecModel_batch_improved (Yeast-Species-GEMs, ec_Lachancea_thermotolerans_GEM), a genome-scale metabolic model of Lachancea thermotolerans. It holds 3504 reactions and 642 genes.

reaction | equation | compartment | EC | gene rule | PMID
Phosphatidylinositol N-acetylglucosaminyltransferase subunit GPI19 (GPI-GlcNAc transferase complex subunit GPI19) (GPI-GnT subunit GPI19) (EC 2.4.1.198) (reversible) (No1) | H+ [endoplasmic reticulum] + UDP [endoplasmic reticulum] + G00143 [endoplasmic reticulum] + 0.00018519 prot_C5DDL9 [cytoplasm] + 0.00018519 prot_C5DF34 [cytoplasm] + 0.00018519 prot_C5DIH8 [cytoplasm] + 0.00018519 prot_C5DLX4 [cytoplasm] + 0.00018519 prot_C5DMN1 [cytoplasm] -> UDP-N-acetyl-alpha-D-glucosamine [endoplasmic reticulum] + 1-phosphatidyl-1D-myo-inositol [endoplasmic reticulum] | several | - | C5DLX4_LACTC and C5DDL9_LACTC and C5DMN1_LACTC and C5DIH8_LACTC and C5DF34_LACTC | -
UDP-N-acetyl-alpha-D-glucosamine transport (reversible) | UDP-N-acetyl-alpha-D-glucosamine [Golgi] -> UDP-N-acetyl-alpha-D-glucosamine [cytoplasm] | several | - | - | -
UDP-N-acetyl-alpha-D-glucosamine transport | UDP-N-acetyl-alpha-D-glucosamine [cytoplasm] -> UDP-N-acetyl-alpha-D-glucosamine [Golgi] | several | - | - | -
UMP transport (reversible) | UMP [endoplasmic reticulum] -> UMP [cytoplasm] | several | - | - | -
UMP transport (reversible) | UMP [cytoplasm] -> UMP [extracellular] | several | - | - | -
UMP transport | UMP [extracellular] -> UMP [cytoplasm] | several | - | - | -
UDPglucose:dolichyl-phosphate beta-D-glucosyltransferase | dolichyl phosphate + UDP-D-glucose -> UDP + Dolichyl beta-D-glucosyl phosphate | endoplasmic reticulum | 2.4.1.117 | C5E2A0_LACTC | -
UDPglucose:dolichyl-phosphate beta-D-glucosyltransferase (reversible) | UDP + Dolichyl beta-D-glucosyl phosphate -> dolichyl phosphate + UDP-D-glucose | endoplasmic reticulum | 2.4.1.117 | C5E2A0_LACTC | -
dolichol phosphate transport (reversible) | dolichyl phosphate [endoplasmic reticulum] -> dolichyl phosphate [cytoplasm] | several | - | - | -
dolichol phosphate transport | dolichyl phosphate [cytoplasm] -> dolichyl phosphate [endoplasmic reticulum] | several | - | - | -
Dolichyl-diphosphate phosphohydrolase (reversible) | dolichyl phosphate + phosphate -> H2O + Dolichyl diphosphate | endoplasmic reticulum | 3.6.1.43 | C5DNJ8_LACTC | -
Dolichyl-diphosphate phosphohydrolase | H2O + Dolichyl diphosphate -> dolichyl phosphate + phosphate | endoplasmic reticulum | 3.6.1.43 | C5DNJ8_LACTC | -
dolichyl beta-D-glucosyl phosphate:D-Glc-alpha-(1->3)-D-Glc-alpha-(1->3)-D-Man-alpha-(1->2)-D-Man-alpha-(1->2)-D-Man-alpha-(1->3)-[D-Man-alpha-(1->2)-D-Man-alpha-(1->3)-[D-Man-alpha-(1->2)-D-Man-alpha-(1->6)]-D-Man-alpha-(1->6)]-D-Man-beta-(1->4)-D-GlcNAc-beta-(1->4)-D-GlcNAc-diphosphodolichol alpha-1,2-glucosyltransferase (reversible) (No1) | dolichyl phosphate [endoplasmic reticulum] + H+ [endoplasmic reticulum] + G00008 [endoplasmic reticulum] + 5.848e-07 prot_C5DDK7 [cytoplasm] -> Dolichyl beta-D-glucosyl phosphate [endoplasmic reticulum] + G10599 [endoplasmic reticulum] | several | - | C5DDK7_LACTC | -
dolichyl beta-D-glucosyl phosphate:D-Glc-alpha-(1->3)-D-Glc-alpha-(1->3)-D-Man-alpha-(1->2)-D-Man-alpha-(1->2)-D-Man-alpha-(1->3)-[D-Man-alpha-(1->2)-D-Man-alpha-(1->3)-[D-Man-alpha-(1->2)-D-Man-alpha-(1->6)]-D-Man-alpha-(1->6)]-D-Man-beta-(1->4)-D-GlcNAc-beta-(1->4)-D-GlcNAc-diphosphodolichol alpha-1,2-glucosyltransferase (No1) | Dolichyl beta-D-glucosyl phosphate [endoplasmic reticulum] + G10599 [endoplasmic reticulum] + 5.848e-07 prot_C5DDK7 [cytoplasm] -> dolichyl phosphate [endoplasmic reticulum] + H+ [endoplasmic reticulum] + G00008 [endoplasmic reticulum] | several | - | C5DDK7_LACTC | -
Alpha-1,2-mannosyltransferase ALG9 (EC 2.4.1.259) (EC 2.4.1.261) (Asparagine-linked glycosylation protein 9) (Dol-P-Man:Man(6)GlcNAc(2)-PP-Dol alpha-1,2-mannosyltransferase) (Dol-P-Man:Man(8)GlcNAc(2)-PP-Dol alpha-1,2-mannosyltransferase) (reversible) (No1) | dolichyl phosphate [endoplasmic reticulum] + H+ [endoplasmic reticulum] + G10596 [endoplasmic reticulum] + 5.848e-07 prot_C5DD41 [cytoplasm] -> dolichyl D-mannosyl phosphate [endoplasmic reticulum] + G10595 [endoplasmic reticulum] | several | - | C5DD41_LACTC | -
Alpha-1,2-mannosyltransferase ALG9 (EC 2.4.1.259) (EC 2.4.1.261) (Asparagine-linked glycosylation protein 9) (Dol-P-Man:Man(6)GlcNAc(2)-PP-Dol alpha-1,2-mannosyltransferase) (Dol-P-Man:Man(8)GlcNAc(2)-PP-Dol alpha-1,2-mannosyltransferase) (No1) | dolichyl D-mannosyl phosphate [endoplasmic reticulum] + G10595 [endoplasmic reticulum] + 5.848e-07 prot_C5DD41 [cytoplasm] -> dolichyl phosphate [endoplasmic reticulum] + H+ [endoplasmic reticulum] + G10596 [endoplasmic reticulum] | several | - | C5DD41_LACTC | -
Alpha-1,2-mannosyltransferase ALG9 (EC 2.4.1.259) (EC 2.4.1.261) (Asparagine-linked glycosylation protein 9) (Dol-P-Man:Man(6)GlcNAc(2)-PP-Dol alpha-1,2-mannosyltransferase) (Dol-P-Man:Man(8)GlcNAc(2)-PP-Dol alpha-1,2-mannosyltransferase) (reversible) (No1) | dolichyl phosphate [endoplasmic reticulum] + G00007 [endoplasmic reticulum] + 5.848e-07 prot_C5DD41 [cytoplasm] -> dolichyl D-mannosyl phosphate [endoplasmic reticulum] + G10597 [endoplasmic reticulum] | several | - | C5DD41_LACTC | -
Alpha-1,2-mannosyltransferase ALG9 (EC 2.4.1.259) (EC 2.4.1.261) (Asparagine-linked glycosylation protein 9) (Dol-P-Man:Man(6)GlcNAc(2)-PP-Dol alpha-1,2-mannosyltransferase) (Dol-P-Man:Man(8)GlcNAc(2)-PP-Dol alpha-1,2-mannosyltransferase) (No1) | dolichyl D-mannosyl phosphate [endoplasmic reticulum] + G10597 [endoplasmic reticulum] + 5.848e-07 prot_C5DD41 [cytoplasm] -> dolichyl phosphate [endoplasmic reticulum] + G00007 [endoplasmic reticulum] | several | - | C5DD41_LACTC | -
Dol-P-Man:Man(7)GlcNAc(2)-PP-Dol alpha-1,6-mannosyltransferase (EC 2.4.1.260) (Asparagine-linked glycosylation protein 12) (Dolichyl-P-Man:Man(7)GlcNAc(2)-PP-dolichyl-alpha-1,6-mannosyltransferase) (Extracellular mutant protein 39) (Mannosyltransferase ALG12) (reversible) (No1) | dolichyl phosphate [endoplasmic reticulum] + G10597 [endoplasmic reticulum] + 5.848e-07 prot_C5DC00 [cytoplasm] -> dolichyl D-mannosyl phosphate [endoplasmic reticulum] + G10596 [endoplasmic reticulum] | several | - | C5DC00_LACTC | -
Dol-P-Man:Man(7)GlcNAc(2)-PP-Dol alpha-1,6-mannosyltransferase (EC 2.4.1.260) (Asparagine-linked glycosylation protein 12) (Dolichyl-P-Man:Man(7)GlcNAc(2)-PP-dolichyl-alpha-1,6-mannosyltransferase) (Extracellular mutant protein 39) (Mannosyltransferase ALG12) (No1) | dolichyl D-mannosyl phosphate [endoplasmic reticulum] + G10596 [endoplasmic reticulum] + 5.848e-07 prot_C5DC00 [cytoplasm] -> dolichyl phosphate [endoplasmic reticulum] + G10597 [endoplasmic reticulum] | several | - | C5DC00_LACTC | -
dolichyl beta-D-glucosyl phosphate:D-Man-alpha-(1->2)-D-Man-alpha-(1->2)-D-Man-alpha-(1->3)-[D-Man-alpha-(1->2)-D-Man-alpha-(1->3)-[D-Man-alpha-(1->2)-D-Man-alpha-(1->6)]-D-Man-alpha-(1->6)]-D-Man-beta-(1->4)-D-GlcNAc-beta-(1->4)-D-GlcNAc-diphosphodolichol alpha-1,3-glucosyltransferase (reversible) (No1) | dolichyl phosphate [endoplasmic reticulum] + H+ [endoplasmic reticulum] + G10598 [endoplasmic reticulum] + 5.848e-07 prot_C5DEQ3 [cytoplasm] -> Dolichyl beta-D-glucosyl phosphate [endoplasmic reticulum] + G00007 [endoplasmic reticulum] | several | - | C5DEQ3_LACTC | -
dolichyl beta-D-glucosyl phosphate:D-Man-alpha-(1->2)-D-Man-alpha-(1->2)-D-Man-alpha-(1->3)-[D-Man-alpha-(1->2)-D-Man-alpha-(1->3)-[D-Man-alpha-(1->2)-D-Man-alpha-(1->6)]-D-Man-alpha-(1->6)]-D-Man-beta-(1->4)-D-GlcNAc-beta-(1->4)-D-GlcNAc-diphosphodolichol alpha-1,3-glucosyltransferase (No1) | Dolichyl beta-D-glucosyl phosphate [endoplasmic reticulum] + G00007 [endoplasmic reticulum] + 5.848e-07 prot_C5DEQ3 [cytoplasm] -> dolichyl phosphate [endoplasmic reticulum] + H+ [endoplasmic reticulum] + G10598 [endoplasmic reticulum] | several | - | C5DEQ3_LACTC | -
dolichyl beta-D-glucosyl phosphate:D-Glc-alpha-(1->3)-D-Man-alpha-(1->2)-D-Man-alpha-(1->2)-D-Man-alpha-(1->3)-[D-Man-alpha-(1->2)-D-Man-alpha-(1->3)-[D-Man-alpha-(1->2)-D-Man-alpha-(1->6)]-D-Man-alpha-(1->6)]-D-Man-beta-(1->4)-D-GlcNAc-beta-(1->4)-D-GlcNAc-diphosphodolichol alpha-1,3-glucosyltransferase (reversible) (No1) | dolichyl phosphate [endoplasmic reticulum] + H+ [endoplasmic reticulum] + G10599 [endoplasmic reticulum] + 5.848e-07 prot_C5DJM6 [cytoplasm] -> Dolichyl beta-D-glucosyl phosphate [endoplasmic reticulum] + G10598 [endoplasmic reticulum] | several | - | C5DJM6_LACTC | -
dolichyl beta-D-glucosyl phosphate:D-Glc-alpha-(1->3)-D-Man-alpha-(1->2)-D-Man-alpha-(1->2)-D-Man-alpha-(1->3)-[D-Man-alpha-(1->2)-D-Man-alpha-(1->3)-[D-Man-alpha-(1->2)-D-Man-alpha-(1->6)]-D-Man-alpha-(1->6)]-D-Man-beta-(1->4)-D-GlcNAc-beta-(1->4)-D-GlcNAc-diphosphodolichol alpha-1,3-glucosyltransferase (No1) | Dolichyl beta-D-glucosyl phosphate [endoplasmic reticulum] + G10598 [endoplasmic reticulum] + 5.848e-07 prot_C5DJM6 [cytoplasm] -> dolichyl phosphate [endoplasmic reticulum] + H+ [endoplasmic reticulum] + G10599 [endoplasmic reticulum] | several | - | C5DJM6_LACTC | -
GPI mannosyltransferase 4 (EC 2.4.1.-) (GPI mannosyltransferase IV) (GPI-MT-IV) (reversible) (No1) | dolichyl phosphate [endoplasmic reticulum] + H+ [endoplasmic reticulum] + G00140 [endoplasmic reticulum] + 5.848e-07 prot_C5DLQ7 [cytoplasm] -> dolichyl D-mannosyl phosphate [endoplasmic reticulum] + G00149 [endoplasmic reticulum] | several | - | C5DLQ7_LACTC | -
GPI mannosyltransferase 4 (EC 2.4.1.-) (GPI mannosyltransferase IV) (GPI-MT-IV) (No1) | dolichyl D-mannosyl phosphate [endoplasmic reticulum] + G00149 [endoplasmic reticulum] + 5.848e-07 prot_C5DLQ7 [cytoplasm] -> dolichyl phosphate [endoplasmic reticulum] + H+ [endoplasmic reticulum] + G00140 [endoplasmic reticulum] | several | - | C5DLQ7_LACTC | -
Dolichyl-diphosphooligosaccharide--protein glycosyltransferase subunit STT3 (Oligosaccharyl transferase subunit STT3) (EC 2.4.99.18) | Protein asparagine + G00008 -> H+ + Dolichyl diphosphate + G00009 | endoplasmic reticulum | 2.4.99.18 | C5DHV7_LACTC | -
Dolichyl-diphosphooligosaccharide--protein glycosyltransferase subunit STT3 (Oligosaccharyl transferase subunit STT3) (EC 2.4.99.18) (reversible) | H+ + Dolichyl diphosphate + G00009 -> Protein asparagine + G00008 | endoplasmic reticulum | 2.4.99.18 | C5DHV7_LACTC | -
Mannosyl-oligosaccharide glucosidase (EC 3.2.1.106) (Processing A-glucosidase I) (Glucosidase I) | H2O + G00009 -> G00171 + D-glucose | endoplasmic reticulum | 3.2.1.106 | C5DHU9_LACTC | -
Glucosidase 2 subunit alpha (EC 3.2.1.84) (Alpha-glucosidase II subunit alpha) (Glucosidase II subunit alpha) (Reversal of TOR2 lethality protein 2) | H2O + G00171 -> D-glucose + G00010 | endoplasmic reticulum | 3.2.1.84 | C5E2N2_LACTC | -
Glucosidase 2 subunit alpha (EC 3.2.1.84) (Alpha-glucosidase II subunit alpha) (Glucosidase II subunit alpha) (Reversal of TOR2 lethality protein 2) (reversible) | D-glucose + G00010 -> H2O + G00171 | endoplasmic reticulum | 3.2.1.84 | C5E2N2_LACTC | -
Mannosyl-oligosaccharide glucosidase (EC 3.2.1.106) (Processing A-glucosidase I) (Glucosidase I) (reversible) | G00171 + D-glucose -> H2O + G00009 | endoplasmic reticulum | 3.2.1.106 | C5DHU9_LACTC | -
Glucosidase 2 subunit alpha (EC 3.2.1.84) (Alpha-glucosidase II subunit alpha) (Glucosidase II subunit alpha) (Reversal of TOR2 lethality protein 2) (reversible) | D-glucose + G00011 -> H2O + G00010 | endoplasmic reticulum | 3.2.1.84 | C5E2N2_LACTC | -
Glucosidase 2 subunit alpha (EC 3.2.1.84) (Alpha-glucosidase II subunit alpha) (Glucosidase II subunit alpha) (Reversal of TOR2 lethality protein 2) | H2O + G00010 -> D-glucose + G00011 | endoplasmic reticulum | 3.2.1.84 | C5E2N2_LACTC | -
Endoplasmic reticulum mannosyl-oligosaccharide 1,2-alpha-mannosidase (EC 3.2.1.113) (ER alpha-1,2-mannosidase) (Man(9)-alpha-mannosidase) (arm) | 4 H2O + G00011 -> pmet_r_4271 | endoplasmic reticulum | - | C5DFU0_LACTC or C5DNN1_LACTC | -
Endoplasmic reticulum mannosyl-oligosaccharide 1,2-alpha-mannosidase (EC 3.2.1.113) (ER alpha-1,2-mannosidase) (Man(9)-alpha-mannosidase) (No1) | pmet_r_4271 [endoplasmic reticulum] + 1.0288e-10 prot_C5DFU0 [cytoplasm] -> G00012 [endoplasmic reticulum] + 4 D-mannose [endoplasmic reticulum] | several | - | C5DFU0_LACTC | -
Endoplasmic reticulum mannosyl-oligosaccharide 1,2-alpha-mannosidase (EC 3.2.1.113) (ER alpha-1,2-mannosidase) (Man(9)-alpha-mannosidase) (reversible) (arm) | G00012 + 4 D-mannose -> pmet_r_4271_REV | endoplasmic reticulum | - | C5DFU0_LACTC or C5DNN1_LACTC | -
Endoplasmic reticulum mannosyl-oligosaccharide 1,2-alpha-mannosidase (EC 3.2.1.113) (ER alpha-1,2-mannosidase) (Man(9)-alpha-mannosidase) (reversible) (No1) | 1.0288e-10 prot_C5DFU0 [cytoplasm] + pmet_r_4271_REV [endoplasmic reticulum] -> 4 H2O [endoplasmic reticulum] + G00011 [endoplasmic reticulum] | several | - | C5DFU0_LACTC | -
alpha 1,2-mannosyloligosaccharide alpha-D-mannohydrolase (arm) | H2O + G00011 -> pmet_r_4272 | endoplasmic reticulum | - | C5DFU0_LACTC or C5DNN1_LACTC | -
alpha 1,2-mannosyloligosaccharide alpha-D-mannohydrolase (No1) | 1.0288e-10 prot_C5DFU0 [cytoplasm] + pmet_r_4272 [endoplasmic reticulum] -> G10694 [endoplasmic reticulum] + D-mannose [endoplasmic reticulum] | several | - | C5DFU0_LACTC | -
Initiation-specific alpha-1,6-mannosyltransferase (EC 2.4.1.232) (Outer chain elongation protein 1) | GDP-alpha-D-mannose + G10694 -> H+ + GDP + G01813 | endoplasmic reticulum | 2.4.1.232 | C5E2Z5_LACTC | -
Initiation-specific alpha-1,6-mannosyltransferase (EC 2.4.1.232) (Outer chain elongation protein 1) (reversible) | H+ + GDP + G01813 -> GDP-alpha-D-mannose + G10694 | endoplasmic reticulum | 2.4.1.232 | C5E2Z5_LACTC | -
Alpha-1,3/1,6-mannosyltransferase ALG2 (EC 2.4.1.132) (EC 2.4.1.257) (Asparagine-linked glycosylation protein 2) (GDP-Man:Man(1)GlcNAc(2)-PP-Dol alpha-1,3-mannosyltransferase) (GDP-Man:Man(1)GlcNAc(2)-PP-dolichol mannosyltransferase) (GDP-Man:Man(2)GlcNAc(2)-PP-Dol alpha-1,6-mannosyltransferase) | GDP-alpha-D-mannose + G00003 -> H+ + GDP + G00004 | endoplasmic reticulum | 2.4.1.132, 2.4.1.257 | C5E2D6_LACTC | -
GDP-D-mannose:D-Man-alpha-(1->3)-D-Man-beta-(1->4)-D-GlcNAc-beta-(1->4)-D-GlcNAc-diphosphodolichol alpha-6-mannosyltransferase | GDP-alpha-D-mannose + G00004 -> H+ + GDP + G00005 | endoplasmic reticulum | 2.4.1.132, 2.4.1.257 | C5E2D6_LACTC | -
GDP-mannose:glycolipid 1,2-alpha-D-mannosyltransferase | 2 GDP-alpha-D-mannose + G00005 -> 2 H+ + 2 GDP + G10526 | endoplasmic reticulum | 2.4.1.131 | C5DML6_LACTC | -
GDP-mannose:glycolipid 1,2-alpha-D-mannosyltransferase | 2 GDP-alpha-D-mannose + G10526 -> 2 H+ + 2 GDP + G00006 | endoplasmic reticulum | 2.4.1.131 | C5DML6_LACTC | -
GDP-mannose:glycolipid 1,2-alpha-D-mannosyltransferase (reversible) | 2 H+ + 2 GDP + G00006 -> 2 GDP-alpha-D-mannose + G10526 | endoplasmic reticulum | 2.4.1.131 | C5DML6_LACTC | -
GDP-mannose:glycolipid 1,2-alpha-D-mannosyltransferase (reversible) | 2 H+ + 2 GDP + G10526 -> 2 GDP-alpha-D-mannose + G00005 | endoplasmic reticulum | 2.4.1.131 | C5DML6_LACTC | -
GDP-D-mannose:D-Man-alpha-(1->3)-D-Man-beta-(1->4)-D-GlcNAc-beta-(1->4)-D-GlcNAc-diphosphodolichol alpha-6-mannosyltransferase (reversible) | H+ + GDP + G00005 -> GDP-alpha-D-mannose + G00004 | endoplasmic reticulum | 2.4.1.132, 2.4.1.257 | C5E2D6_LACTC | -
Alpha-1,3/1,6-mannosyltransferase ALG2 (EC 2.4.1.132) (EC 2.4.1.257) (Asparagine-linked glycosylation protein 2) (GDP-Man:Man(1)GlcNAc(2)-PP-Dol alpha-1,3-mannosyltransferase) (GDP-Man:Man(1)GlcNAc(2)-PP-dolichol mannosyltransferase) (GDP-Man:Man(2)GlcNAc(2)-PP-Dol alpha-1,6-mannosyltransferase) (reversible) | H+ + GDP + G00004 -> GDP-alpha-D-mannose + G00003 | endoplasmic reticulum | 2.4.1.132, 2.4.1.257 | C5E2D6_LACTC | -
alpha 1,2-mannosyloligosaccharide alpha-D-mannohydrolase (reversible) (arm) | G10694 + D-mannose -> pmet_r_4272_REV | endoplasmic reticulum | - | C5DFU0_LACTC or C5DNN1_LACTC | -
alpha 1,2-mannosyloligosaccharide alpha-D-mannohydrolase (reversible) (No1) | 1.0288e-10 prot_C5DFU0 [cytoplasm] + pmet_r_4272_REV [endoplasmic reticulum] -> H2O [endoplasmic reticulum] + G00011 [endoplasmic reticulum] | several | - | C5DFU0_LACTC | -
alpha 1,2-mannosyloligosaccharide alpha-D-mannohydrolase (reversible) (No2) | 1.0288e-10 prot_C5DNN1 [cytoplasm] + pmet_r_4272_REV [endoplasmic reticulum] -> H2O [endoplasmic reticulum] + G00011 [endoplasmic reticulum] | several | - | C5DNN1_LACTC | -
alpha 1,2-mannosyloligosaccharide alpha-D-mannohydrolase (No2) | 1.0288e-10 prot_C5DNN1 [cytoplasm] + pmet_r_4272 [endoplasmic reticulum] -> G10694 [endoplasmic reticulum] + D-mannose [endoplasmic reticulum] | several | - | C5DNN1_LACTC | -
Endoplasmic reticulum mannosyl-oligosaccharide 1,2-alpha-mannosidase (EC 3.2.1.113) (ER alpha-1,2-mannosidase) (Man(9)-alpha-mannosidase) (reversible) (No2) | 1.0288e-10 prot_C5DNN1 [cytoplasm] + pmet_r_4271_REV [endoplasmic reticulum] -> 4 H2O [endoplasmic reticulum] + G00011 [endoplasmic reticulum] | several | - | C5DNN1_LACTC | -
Endoplasmic reticulum mannosyl-oligosaccharide 1,2-alpha-mannosidase (EC 3.2.1.113) (ER alpha-1,2-mannosidase) (Man(9)-alpha-mannosidase) (No2) | pmet_r_4271 [endoplasmic reticulum] + 1.0288e-10 prot_C5DNN1 [cytoplasm] -> G00012 [endoplasmic reticulum] + 4 D-mannose [endoplasmic reticulum] | several | - | C5DNN1_LACTC | -
UDP-D-glucose transport (reversible) | UDP-D-glucose [endoplasmic reticulum] -> UDP-D-glucose [cytoplasm] | several | - | - | -
1,6-beta-glucan synthase | UDP-D-glucose [cytoplasm] -> (1->6)-beta-D-glucan [cell envelope] + H+ [cytoplasm] + UDP [cytoplasm] | several | - | C5DLN4_LACTC | -
carbohydrate pseudoreaction | 0.748515 (1->3)-beta-D-glucan [cell envelope] + 0.250092 (1->6)-beta-D-glucan [cell envelope] + 0.361415 glycogen [cytoplasm] + 0.71094 mannan [cytoplasm] + 0.138276 trehalose [cytoplasm] -> carbohydrate [cytoplasm] | several | - | - | -
UDP-D-glucose transport | UDP-D-glucose [cytoplasm] -> UDP-D-glucose [endoplasmic reticulum] | several | - | - | -
glycogen (starch) synthase | H2O + UDP-D-glucose -> glycogen + H+ + UDP | cytoplasm | 2.4.1.11, 2.4.1.186 | - | -
glycogen vacuolar 'transport' via autophagy | glycogen [cytoplasm] -> glycogen [vacuole] | several | - | - | -
UDP-glucose:ergosterol glucosyltransferase (No1) | ergosterol + UDP-D-glucose + 5.848e-07 prot_C5DK62 -> ergosterol 3-beta-D-glucoside + H+ + UDP | cytoplasm | - | C5DK62_LACTC | -
nucleoside-diphosphatase (GDP), Golgi | GDP + H2O -> GMP + H+ + phosphate | Golgi | 3.6.1.42 | C5DDS0_LACTC | -
GDP-mannose antiport | GDP-alpha-D-mannose [cytoplasm] + GMP [Golgi] -> GDP-alpha-D-mannose [Golgi] + GMP [cytoplasm] | several | - | C5DLK1_LACTC | -
MIPC synthase | GDP-alpha-D-mannose + inositol-P-ceramide A (C24) -> GDP + mannosylinositol phosphorylceramide A (C24) | Golgi | 2.-.-.-, 2.4.-.- | C5DEG8_LACTC and C5DIE8_LACTC | -
inositolphosphotransferase (PI (1-16:0, 2-16:1) MIPC-A (C24)) | mannosylinositol phosphorylceramide A (C24) [Golgi] + 1-phosphatidyl-1D-myo-inositol (1-16:0, 2-16:1) [Golgi membrane] -> inositol phosphomannosylinositol phosphoceramide A (C24) [Golgi] + diglyceride (1-16:0, 2-16:1) [Golgi membrane] | several | 2.-.-.- | C5E2T6_LACTC | -
inositol phosphomannosylinositol phosphoceramide A (C24) [Golgi] SLIME rxn | inositol phosphomannosylinositol phosphoceramide A (C24) [Golgi] -> 1.29853 inositol phosphomannosylinositol phosphoceramide backbone [Golgi] + 0.284483 C18:0 chain [cytoplasm] + 0.368644 C24:0 chain [cytoplasm] | several | - | - | -
inositol phosphomannosylinositol phosphoceramide transport | inositol phosphomannosylinositol phosphoceramide backbone [Golgi] -> inositol phosphomannosylinositol phosphoceramide backbone [cytoplasm] | several | - | - | -
lipid chain pseudoreaction | 0.00808584 C16:0 chain + 0.0237302 C16:1 chain + 0.00226632 C18:0 chain + 0.00870664 C18:1 chain -> lipid chain | cytoplasm | - | - | -
lipid pseudoreaction - merge | lipid backbone + lipid chain -> lipid | cytoplasm | - | - | -
M(IP)2C transport | inositol phosphomannosylinositol phosphoceramide A (C24) [Golgi] -> inositol phosphomannosylinositol phosphoceramide A (C24) [endoplasmic reticulum] | several | - | - | -
M(IP)2C transport (reversible) | inositol phosphomannosylinositol phosphoceramide A (C24) [endoplasmic reticulum] -> inositol phosphomannosylinositol phosphoceramide A (C24) [Golgi] | several | - | - | -
diglyceride (1-16:0, 2-16:1) transport, ER membrane-Golgi membrane (reversible) | diglyceride (1-16:0, 2-16:1) [Golgi membrane] -> diglyceride (1-16:0, 2-16:1) [endoplasmic reticulum membrane] | several | - | - | -
diglyceride (1-16:0, 2-16:1) transport, ER membrane-Golgi membrane | diglyceride (1-16:0, 2-16:1) [endoplasmic reticulum membrane] -> diglyceride (1-16:0, 2-16:1) [Golgi membrane] | several | - | - | -
diglyceride (1-16:0, 2-16:1) [endoplasmic reticulum membrane] SLIME rxn | diglyceride (1-16:0, 2-16:1) [endoplasmic reticulum membrane] -> 0.568922 diglyceride backbone [endoplasmic reticulum membrane] + 0.256429 C16:0 chain [cytoplasm] + 0.254413 C16:1 chain [cytoplasm] | several | - | - | -
diglyceride transport | diglyceride backbone [endoplasmic reticulum membrane] -> diglyceride backbone [cytoplasm] | several | - | - | -
diglyceride (1-16:0, 2-16:1) transport, cytoplasm-ER membrane (reversible) | diglyceride (1-16:0, 2-16:1) [endoplasmic reticulum membrane] -> diglyceride (1-16:0, 2-16:1) [cytoplasm] | several | - | - | -
diglyceride (1-16:0, 2-16:1) transport, cytoplasm-ER membrane | diglyceride (1-16:0, 2-16:1) [cytoplasm] -> diglyceride (1-16:0, 2-16:1) [endoplasmic reticulum membrane] | several | - | - | -
diglyceride (1-16:0, 2-16:1) transport, cytoplasm-lipid particle | diglyceride (1-16:0, 2-16:1) [cytoplasm] -> diglyceride (1-16:0, 2-16:1) [lipid particle] | several | - | - | -
diglyceride (1-16:0, 2-16:1) transport, cytoplasm-lipid particle (reversible) | diglyceride (1-16:0, 2-16:1) [lipid particle] -> diglyceride (1-16:0, 2-16:1) [cytoplasm] | several | - | - | -
diglyceride (1-16:0, 2-16:1) transport, nucleus-cytoplasm (reversible) | diglyceride (1-16:0, 2-16:1) [cytoplasm] -> diglyceride (1-16:0, 2-16:1) [nucleus] | several | - | - | -
diglyceride (1-16:0, 2-16:1) transport, nucleus-cytoplasm | diglyceride (1-16:0, 2-16:1) [nucleus] -> diglyceride (1-16:0, 2-16:1) [cytoplasm] | several | - | - | -
diglyceride (1-16:0, 2-16:1) transport, mitochondrial membrane-cytoplasm (reversible) | diglyceride (1-16:0, 2-16:1) [cytoplasm] -> diglyceride (1-16:0, 2-16:1) [mitochondrial membrane] | several | - | - | -
diglyceride (1-16:0, 2-16:1) transport, mitochondrial membrane-cytoplasm | diglyceride (1-16:0, 2-16:1) [mitochondrial membrane] -> diglyceride (1-16:0, 2-16:1) [cytoplasm] | several | - | - | -
inositolphosphotransferase (PI (1-16:1, 2-16:1) MIPC-A (C24)) | mannosylinositol phosphorylceramide A (C24) [Golgi] + 1-phosphatidyl-1D-myo-inositol (1-16:1, 2-16:1) [Golgi membrane] -> inositol phosphomannosylinositol phosphoceramide A (C24) [Golgi] + diglyceride (1-16:1, 2-16:1) [Golgi membrane] | several | 2.-.-.- | C5E2T6_LACTC | -
diglyceride (1-16:1, 2-16:1) transport, ER membrane-Golgi membrane (reversible) | diglyceride (1-16:1, 2-16:1) [Golgi membrane] -> diglyceride (1-16:1, 2-16:1) [endoplasmic reticulum membrane] | several | - | - | -
diglyceride (1-16:1, 2-16:1) transport, ER membrane-Golgi membrane | diglyceride (1-16:1, 2-16:1) [endoplasmic reticulum membrane] -> diglyceride (1-16:1, 2-16:1) [Golgi membrane] | several | - | - | -
diglyceride (1-16:1, 2-16:1) [endoplasmic reticulum membrane] SLIME rxn | diglyceride (1-16:1, 2-16:1) [endoplasmic reticulum membrane] -> 0.56489 diglyceride backbone [endoplasmic reticulum membrane] + 0.508826 C16:1 chain [cytoplasm] | several | - | - | -
diglyceride (1-16:1, 2-16:1) transport, cytoplasm-ER membrane (reversible) | diglyceride (1-16:1, 2-16:1) [endoplasmic reticulum membrane] -> diglyceride (1-16:1, 2-16:1) [cytoplasm] | several | - | - | -
diglyceride (1-16:1, 2-16:1) transport, cytoplasm-ER membrane | diglyceride (1-16:1, 2-16:1) [cytoplasm] -> diglyceride (1-16:1, 2-16:1) [endoplasmic reticulum membrane] | several | - | - | -
diglyceride (1-16:1, 2-16:1) transport, cytoplasm-lipid particle | diglyceride (1-16:1, 2-16:1) [cytoplasm] -> diglyceride (1-16:1, 2-16:1) [lipid particle] | several | - | - | -
diglyceride (1-16:1, 2-16:1) transport, cytoplasm-lipid particle (reversible) | diglyceride (1-16:1, 2-16:1) [lipid particle] -> diglyceride (1-16:1, 2-16:1) [cytoplasm] | several | - | - | -
diglyceride (1-16:1, 2-16:1) transport, nucleus-cytoplasm (reversible) | diglyceride (1-16:1, 2-16:1) [cytoplasm] -> diglyceride (1-16:1, 2-16:1) [nucleus] | several | - | - | -
diglyceride (1-16:1, 2-16:1) transport, nucleus-cytoplasm | diglyceride (1-16:1, 2-16:1) [nucleus] -> diglyceride (1-16:1, 2-16:1) [cytoplasm] | several | - | - | -
diglyceride (1-16:1, 2-16:1) transport, mitochondrial membrane-cytoplasm (reversible) | diglyceride (1-16:1, 2-16:1) [cytoplasm] -> diglyceride (1-16:1, 2-16:1) [mitochondrial membrane] | several | - | - | -
diglyceride (1-16:1, 2-16:1) transport, mitochondrial membrane-cytoplasm | diglyceride (1-16:1, 2-16:1) [mitochondrial membrane] -> diglyceride (1-16:1, 2-16:1) [cytoplasm] | several | - | - | -
inositolphosphotransferase (PI (1-18:0, 2-16:1) MIPC-A (C24)) | mannosylinositol phosphorylceramide A (C24) [Golgi] + 1-phosphatidyl-1D-myo-inositol (1-18:0, 2-16:1) [Golgi membrane] -> inositol phosphomannosylinositol phosphoceramide A (C24) [Golgi] + diglyceride (1-18:0, 2-16:1) [Golgi membrane] | several | 2.-.-.- | C5E2T6_LACTC | -
diglyceride (1-18:0, 2-16:1) transport, ER membrane-Golgi membrane (reversible) | diglyceride (1-18:0, 2-16:1) [Golgi membrane] -> diglyceride (1-18:0, 2-16:1) [endoplasmic reticulum membrane] | several | - | - | -
diglyceride (1-18:0, 2-16:1) transport, ER membrane-Golgi membrane | diglyceride (1-18:0, 2-16:1) [endoplasmic reticulum membrane] -> diglyceride (1-18:0, 2-16:1) [Golgi membrane] | several | - | - | -
diglyceride (1-18:0, 2-16:1) [endoplasmic reticulum membrane] SLIME rxn | diglyceride (1-18:0, 2-16:1) [endoplasmic reticulum membrane] -> 0.59496 diglyceride backbone [endoplasmic reticulum membrane] + 0.254413 C16:1 chain [cytoplasm] + 0.284483 C18:0 chain [cytoplasm] | several | - | - | -
diglyceride (1-18:0, 2-16:1) transport, cytoplasm-ER membrane (reversible) | diglyceride (1-18:0, 2-16:1) [endoplasmic reticulum membrane] -> diglyceride (1-18:0, 2-16:1) [cytoplasm] | several | - | - | -
diglyceride (1-18:0, 2-16:1) transport, cytoplasm-ER membrane | diglyceride (1-18:0, 2-16:1) [cytoplasm] -> diglyceride (1-18:0, 2-16:1) [endoplasmic reticulum membrane] | several | - | - | -
diglyceride (1-18:0, 2-16:1) transport, cytoplasm-lipid particle | diglyceride (1-18:0, 2-16:1) [cytoplasm] -> diglyceride (1-18:0, 2-16:1) [lipid particle] | several | - | - | -
diglyceride (1-18:0, 2-16:1) transport, cytoplasm-lipid particle (reversible) | diglyceride (1-18:0, 2-16:1) [lipid particle] -> diglyceride (1-18:0, 2-16:1) [cytoplasm] | several | - | - | -
diglyceride (1-18:0, 2-16:1) transport, nucleus-cytoplasm (reversible) | diglyceride (1-18:0, 2-16:1) [cytoplasm] -> diglyceride (1-18:0, 2-16:1) [nucleus] | several | - | - | -
diglyceride (1-18:0, 2-16:1) transport, nucleus-cytoplasm | diglyceride (1-18:0, 2-16:1) [nucleus] -> diglyceride (1-18:0, 2-16:1) [cytoplasm] | several | - | - | -
diglyceride (1-18:0, 2-16:1) transport, mitochondrial membrane-cytoplasm (reversible) | diglyceride (1-18:0, 2-16:1) [cytoplasm] -> diglyceride (1-18:0, 2-16:1) [mitochondrial membrane] | several | - | - | -
diglyceride (1-18:0, 2-16:1) transport, mitochondrial membrane-cytoplasm | diglyceride (1-18:0, 2-16:1) [mitochondrial membrane] -> diglyceride (1-18:0, 2-16:1) [cytoplasm] | several | - | - | -
inositolphosphotransferase (PI (1-18:1, 2-16:1) MIPC-A (C24)) | mannosylinositol phosphorylceramide A (C24) [Golgi] + 1-phosphatidyl-1D-myo-inositol (1-18:1, 2-16:1) [Golgi membrane] -> inositol phosphomannosylinositol phosphoceramide A (C24) [Golgi] + diglyceride (1-18:1, 2-16:1) [Golgi membrane] | several | 2.-.-.- | C5E2T6_LACTC | -
diglyceride (1-18:1, 2-16:1) transport, ER membrane-Golgi membrane (reversible) | diglyceride (1-18:1, 2-16:1) [Golgi membrane] -> diglyceride (1-18:1, 2-16:1) [endoplasmic reticulum membrane] | several | - | - | -
diglyceride (1-18:1, 2-16:1) transport, ER membrane-Golgi membrane | diglyceride (1-18:1, 2-16:1) [endoplasmic reticulum membrane] -> diglyceride (1-18:1, 2-16:1) [Golgi membrane] | several | - | - | -
diglyceride (1-18:1, 2-16:1) [endoplasmic reticulum membrane] SLIME rxn | diglyceride (1-18:1, 2-16:1) [endoplasmic reticulum membrane] -> 0.592944 diglyceride backbone [endoplasmic reticulum membrane] + 0.254413 C16:1 chain [cytoplasm] + 0.282467 C18:1 chain [cytoplasm] | several | - | - | -
diglyceride (1-18:1, 2-16:1) transport, cytoplasm-ER membrane (reversible) | diglyceride (1-18:1, 2-16:1) [endoplasmic reticulum membrane] -> diglyceride (1-18:1, 2-16:1) [cytoplasm] | several | - | - | -
diglyceride (1-18:1, 2-16:1) transport, cytoplasm-ER membrane | diglyceride (1-18:1, 2-16:1) [cytoplasm] -> diglyceride (1-18:1, 2-16:1) [endoplasmic reticulum membrane] | several | - | - | -
diglyceride (1-18:1, 2-16:1) transport, cytoplasm-lipid particle | diglyceride (1-18:1, 2-16:1) [cytoplasm] -> diglyceride (1-18:1, 2-16:1) [lipid particle] | several | - | - | -
diglyceride (1-18:1, 2-16:1) transport, cytoplasm-lipid particle (reversible) | diglyceride (1-18:1, 2-16:1) [lipid particle] -> diglyceride (1-18:1, 2-16:1) [cytoplasm] | several | - | - | -
diglyceride (1-18:1, 2-16:1) transport, nucleus-cytoplasm (reversible) | diglyceride (1-18:1, 2-16:1) [cytoplasm] -> diglyceride (1-18:1, 2-16:1) [nucleus] | several | - | - | -
diglyceride (1-18:1, 2-16:1) transport, nucleus-cytoplasm | diglyceride (1-18:1, 2-16:1) [nucleus] -> diglyceride (1-18:1, 2-16:1) [cytoplasm] | several | - | - | -
diglyceride (1-18:1, 2-16:1) transport, mitochondrial membrane-cytoplasm (reversible) | diglyceride (1-18:1, 2-16:1) [cytoplasm] -> diglyceride (1-18:1, 2-16:1) [mitochondrial membrane] | several | - | - | -
diglyceride (1-18:1, 2-16:1) transport, mitochondrial membrane-cytoplasm | diglyceride (1-18:1, 2-16:1) [mitochondrial membrane] -> diglyceride (1-18:1, 2-16:1) [cytoplasm] | several | - | - | -
inositolphosphotransferase (PI (1-16:0, 2-18:1) MIPC-A (C24)) | mannosylinositol phosphorylceramide A (C24) [Golgi] + 1-phosphatidyl-1D-myo-inositol (1-16:0, 2-18:1) [Golgi membrane] -> inositol phosphomannosylinositol phosphoceramide A (C24) [Golgi] + diglyceride (1-16:0, 2-18:1) [Golgi membrane] | several | 2.-.-.- | C5E2T6_LACTC | -
diglyceride (1-16:0, 2-18:1) transport, ER membrane-Golgi membrane (reversible) | diglyceride (1-16:0, 2-18:1) [Golgi membrane] -> diglyceride (1-16:0, 2-18:1) [endoplasmic reticulum membrane] | several | - | - | -
diglyceride (1-16:0, 2-18:1) transport, ER membrane-Golgi membrane | diglyceride (1-16:0, 2-18:1) [endoplasmic reticulum membrane] -> diglyceride (1-16:0, 2-18:1) [Golgi membrane] | several | - | - | -
diglyceride (1-16:0, 2-18:1) [endoplasmic reticulum membrane] SLIME rxn | diglyceride (1-16:0, 2-18:1) [endoplasmic reticulum membrane] -> 0.59496 diglyceride backbone [endoplasmic reticulum membrane] + 0.256429 C16:0 chain [cytoplasm] + 0.282467 C18:1 chain [cytoplasm] | several | - | - | -
diglyceride (1-16:0, 2-18:1) transport, cytoplasm-ER membrane (reversible) | diglyceride (1-16:0, 2-18:1) [endoplasmic reticulum membrane] -> diglyceride (1-16:0, 2-18:1) [cytoplasm] | several | - | - | -
diglyceride (1-16:0, 2-18:1) transport, cytoplasm-ER membrane | diglyceride (1-16:0, 2-18:1) [cytoplasm] -> diglyceride (1-16:0, 2-18:1) [endoplasmic reticulum membrane] | several | - | - | -
diglyceride (1-16:0, 2-18:1) transport, cytoplasm-lipid particle | diglyceride (1-16:0, 2-18:1) [cytoplasm] -> diglyceride (1-16:0, 2-18:1) [lipid particle] | several | - | - | -
diglyceride (1-16:0, 2-18:1) transport, cytoplasm-lipid particle (reversible) | diglyceride (1-16:0, 2-18:1) [lipid particle] -> diglyceride (1-16:0, 2-18:1) [cytoplasm] | several | - | - | -
diglyceride (1-16:0, 2-18:1) transport, nucleus-cytoplasm (reversible) | diglyceride (1-16:0, 2-18:1) [cytoplasm] -> diglyceride (1-16:0, 2-18:1) [nucleus] | several | - | - | -
diglyceride (1-16:0, 2-18:1) transport, nucleus-cytoplasm | diglyceride (1-16:0, 2-18:1) [nucleus] -> diglyceride (1-16:0, 2-18:1) [cytoplasm] | several | - | - | -
diglyceride (1-16:0, 2-18:1) transport, mitochondrial membrane-cytoplasm (reversible) | diglyceride (1-16:0, 2-18:1) [cytoplasm] -> diglyceride (1-16:0, 2-18:1) [mitochondrial membrane] | several | - | - | -
diglyceride (1-16:0, 2-18:1) transport, mitochondrial membrane-cytoplasm | diglyceride (1-16:0, 2-18:1) [mitochondrial membrane] -> diglyceride (1-16:0, 2-18:1) [cytoplasm] | several | - | - | -
inositolphosphotransferase (PI (1-16:1, 2-18:1) MIPC-A (C24)) | mannosylinositol phosphorylceramide A (C24) [Golgi] + 1-phosphatidyl-1D-myo-inositol (1-16:1, 2-18:1) [Golgi membrane] -> inositol phosphomannosylinositol phosphoceramide A (C24) [Golgi] + diglyceride (1-16:1, 2-18:1) [Golgi membrane] | several | 2.-.-.- | C5E2T6_LACTC | -
diglyceride (1-16:1, 2-18:1) transport, ER membrane-Golgi membrane (reversible) | diglyceride (1-16:1, 2-18:1) [Golgi membrane] -> diglyceride (1-16:1, 2-18:1) [endoplasmic reticulum membrane] | several | - | - | -
diglyceride (1-16:1, 2-18:1) transport, ER membrane-Golgi membrane | diglyceride (1-16:1, 2-18:1) [endoplasmic reticulum membrane] -> diglyceride (1-16:1, 2-18:1) [Golgi membrane] | several | - | - | -
diglyceride (1-16:1, 2-18:1) [endoplasmic reticulum membrane] SLIME rxn | diglyceride (1-16:1, 2-18:1) [endoplasmic reticulum membrane] -> 0.592944 diglyceride backbone [endoplasmic reticulum membrane] + 0.254413 C16:1 chain [cytoplasm] + 0.282467 C18:1 chain [cytoplasm] | several | - | - | -
diglyceride (1-16:1, 2-18:1) transport, cytoplasm-ER membrane (reversible) | diglyceride (1-16:1, 2-18:1) [endoplasmic reticulum membrane] -> diglyceride (1-16:1, 2-18:1) [cytoplasm] | several | - | - | -
diglyceride (1-16:1, 2-18:1) transport, cytoplasm-ER membrane | diglyceride (1-16:1, 2-18:1) [cytoplasm] -> diglyceride (1-16:1, 2-18:1) [endoplasmic reticulum membrane] | several | - | - | -
diglyceride (1-16:1, 2-18:1) transport, cytoplasm-lipid particle | diglyceride (1-16:1, 2-18:1) [cytoplasm] -> diglyceride (1-16:1, 2-18:1) [lipid particle] | several | - | - | -
diglyceride (1-16:1, 2-18:1) transport, cytoplasm-lipid particle (reversible) | diglyceride (1-16:1, 2-18:1) [lipid particle] -> diglyceride (1-16:1, 2-18:1) [cytoplasm] | several | - | - | -
diglyceride (1-16:1, 2-18:1) transport, nucleus-cytoplasm (reversible) | diglyceride (1-16:1, 2-18:1) [cytoplasm] -> diglyceride (1-16:1, 2-18:1) [nucleus] | several | - | - | -
diglyceride (1-16:1, 2-18:1) transport, nucleus-cytoplasm | diglyceride (1-16:1, 2-18:1) [nucleus] -> diglyceride (1-16:1, 2-18:1) [cytoplasm] | several | - | - | -
diglyceride (1-16:1, 2-18:1) transport, mitochondrial membrane-cytoplasm (reversible) | diglyceride (1-16:1, 2-18:1) [cytoplasm] -> diglyceride (1-16:1, 2-18:1) [mitochondrial membrane] | several | - | - | -
diglyceride (1-16:1, 2-18:1) transport, mitochondrial membrane-cytoplasm | diglyceride (1-16:1, 2-18:1) [mitochondrial membrane] -> diglyceride (1-16:1, 2-18:1) [cytoplasm] | several | - | - | -
inositolphosphotransferase (PI (1-18:0, 2-18:1) MIPC-A (C24)) | mannosylinositol phosphorylceramide A (C24) [Golgi] + 1-phosphatidyl-1D-myo-inositol (1-18:0, 2-18:1) [Golgi membrane] -> inositol phosphomannosylinositol phosphoceramide A (C24) [Golgi] + diglyceride (1-18:0, 2-18:1) [Golgi membrane] | several | 2.-.-.- | C5E2T6_LACTC | -
diglyceride (1-18:0, 2-18:1) transport, ER membrane-Golgi membrane (reversible) | diglyceride (1-18:0, 2-18:1) [Golgi membrane] -> diglyceride (1-18:0, 2-18:1) [endoplasmic reticulum membrane] | several | - | - | -
diglyceride (1-18:0, 2-18:1) transport, ER membrane-Golgi membrane | diglyceride (1-18:0, 2-18:1) [endoplasmic reticulum membrane] -> diglyceride (1-18:0, 2-18:1) [Golgi membrane] | several | - | - | -
diglyceride (1-18:0, 2-18:1) [endoplasmic reticulum membrane] SLIME rxn | diglyceride (1-18:0, 2-18:1) [endoplasmic reticulum membrane] -> 0.623014 diglyceride backbone [endoplasmic reticulum membrane] + 0.284483 C18:0 chain [cytoplasm] + 0.282467 C18:1 chain [cytoplasm] | several | - | - | -
diglyceride (1-18:0, 2-18:1) transport, cytoplasm-ER membrane (reversible) | diglyceride (1-18:0, 2-18:1) [endoplasmic reticulum membrane] -> diglyceride (1-18:0, 2-18:1) [cytoplasm] | several | - | - | -
diglyceride (1-18:0, 2-18:1) transport, cytoplasm-ER membrane | diglyceride (1-18:0, 2-18:1) [cytoplasm] -> diglyceride (1-18:0, 2-18:1) [endoplasmic reticulum membrane] | several | - | - | -